L-histidine biosynthesis in Flavobacterium faecale

Class: Amino-acid biosynthesis. Proteins placed by automatic annotation (unreviewed entries).

Sub-pathway: L-histidine from 5-phospho-alpha-D-ribose 1-diphosphate
Step 1 of 9: ATP phosphoribosyltransferase (EC 2.4.2.17). Genes: hisG (FFWV33_13435, A0A2S1LFC8)
  1-(5-phospho-beta-D-ribosyl)-ATP + diphosphate = 5-phospho-alpha-D-ribose 1-diphosphate + ATP [RHEA:18473]
Step 3 of 9: phosphoribosyl-AMP cyclohydrolase (EC 3.5.4.19); phosphoribosyl-ATP diphosphatase (EC 3.6.1.31). Genes: hisI (FFWV33_13485, A0A2S1LFD9)
  1-(5-phospho-beta-D-ribosyl)-5'-AMP + H2O = 1-(5-phospho-beta-D-ribosyl)-5-[(5-phospho-beta-D-ribosylamino)methylideneamino]imidazole-4-carboxamide [RHEA:20049]
  1-(5-phospho-beta-D-ribosyl)-ATP + H2O = 1-(5-phospho-beta-D-ribosyl)-5'-AMP + diphosphate + H(+) [RHEA:22828]
Step 4 of 9: 1-(5-phosphoribosyl)-5-[(5-phosphoribosylamino)methylideneamino]imidazole-4-carboxamide isomerase (EC 5.3.1.16). Genes: hisA (FFWV33_13475, A0A2S1LFA0)
  1-(5-phospho-beta-D-ribosyl)-5-[(5-phospho-beta-D-ribosylamino)methylideneamino]imidazole-4-carboxamide = 5-[(5-phospho-1-deoxy-D-ribulos-1-ylimino)methylamino]-1-(5-phospho-beta-D-ribosyl)imidazole-4-carboxamide [RHEA:15469]
Step 5 of 9: imidazole glycerol-phosphate synthase (EC 4.3.2.10). Genes: hisF (FFWV33_13480, A0A2S1LFE1)
  5-[(5-phospho-1-deoxy-D-ribulos-1-ylimino)methylamino]-1-(5-phospho-beta-D-ribosyl)imidazole-4-carboxamide + L-glutamine = D-erythro-1-(imidazol-4-yl)glycerol 3-phosphate + 5-amino-1-(5-phospho-beta-D-ribosyl)imidazole-4-carboxamide + L-glutamate + H(+) [RHEA:24793]
Step 5 of 9: imidazole glycerol-phosphate synthase (EC 4.3.2.10); glutaminase (EC 3.5.1.2). Genes: hisH (FFWV33_13470, A0A2S1LFN3)
  5-[(5-phospho-1-deoxy-D-ribulos-1-ylimino)methylamino]-1-(5-phospho-beta-D-ribosyl)imidazole-4-carboxamide + L-glutamine = D-erythro-1-(imidazol-4-yl)glycerol 3-phosphate + 5-amino-1-(5-phospho-beta-D-ribosyl)imidazole-4-carboxamide + L-glutamate + H(+) [RHEA:24793]
  L-glutamine + H2O = L-glutamate + NH4(+) [RHEA:15889]
Step 6 of 9: imidazoleglycerol-phosphate dehydratase (EC 4.2.1.19); histidinol-phosphatase (EC 3.1.3.15). Genes: hisB (FFWV33_13465, A0A2S1LFA1)
  D-erythro-1-(imidazol-4-yl)glycerol 3-phosphate = 3-(imidazol-4-yl)-2-oxopropyl phosphate + H2O [RHEA:11040]
  L-histidinol phosphate + H2O = L-histidinol + phosphate [RHEA:14465]
Step 7 of 9: histidinol-phosphate transaminase (EC 2.6.1.9). Genes: hisC (FFWV33_13445, A0A2S1LFY8)
  L-histidinol phosphate + 2-oxoglutarate = 3-(imidazol-4-yl)-2-oxopropyl phosphate + L-glutamate [RHEA:23744]
Step 9 of 9: histidinol dehydrogenase (EC 1.1.1.23). Genes: hisD (FFWV33_13440, A0A2S1LFB7)
  L-histidinol + 2 NAD(+) + H2O = L-histidine + 2 NADH + 3 H(+) [RHEA:20641]
